Disease: Senior-Loken syndrome 4
Species: Mus musculus
Database: Rat Genome Database disease ontology annotations
Description: A Senior-Loken syndrome characterized by the association of the cystic renal disorder nephronophthisis with early-onset retinitis pigmentosa and that has material basis in homozygous mutation in the NPHP4 gene on chromosome 1p36.
Identifier: DOID:0061278
Synonyms: SLSN4
Parent terms: is a Senior-Loken syndrome; is a retinitis pigmentosa
Evidence codes: ISO sequence orthology

Genes annotated directly (1):
- Nphp4 (nephronophthisis 4 (juvenile) homolog (human)): ISO from CTD; ISO from OMIM; ISO from ClinVar PMID:12205563
